Organism: Chondrus crispus
Source: MapMan bin assignment (Mercator4 X4, Ensembl Plants 39)

Genes assigned to this bin (1):
- CHC_T00010157001 (Cytoplasmic dynein heavy chain)

MapMan bin: Cytoskeleton > microtubular network > Dynein microtubule-based motor protein complex > heavy chain
Identifier: 20.1.4.1
Parent bin: Cytoskeleton > microtubular network > Dynein microtubule-based motor protein complex
